Protein homeostasis > ubiquitin-proteasome system > ubiquitin-fold protein deconjugation > ubiquitin deconjugation > OTU deubiquitinase activities > deubiquitinase (OTU5)
Triticum aestivum, MapMan bin assignment (PLAZA 5.0)

Identifier: 19.2.3.1.2.4
Parent bin: Protein homeostasis > ubiquitin-proteasome system > ubiquitin-fold protein deconjugation > ubiquitin deconjugation > OTU deubiquitinase activities

Genes assigned to this bin (3):
- LOC123102373 (OVARIAN TUMOR DOMAIN-containing deubiquitinating enzyme 5)
- LOC123110550 (OVARIAN TUMOR DOMAIN-containing deubiquitinating enzyme 5)
- LOC123119560 (OVARIAN TUMOR DOMAIN-containing deubiquitinating enzyme 5)
